EMBL GEMs Kineococcus radiotolerans SRS30216 ATCC BAA 149: Reactions with no subsystem
Organism: Kineococcus radiotolerans SRS30216 ATCC BAA 149
16 reactions and 9 genes.

reaction | equation | compartment | EC | gene rule | PMID
Alcohol dehydrogenase (ethanol, NADP) | Acetaldehyde + H+ + NADPH → Ethanol + NADP+ | cytosol | 1.1.1.71 | WP_012086704.1 | -
4 carboxymuconolactone decarboxylase | 4-Carboxymuconolactone → CO2 + H+ + 5-Oxo-4,5-dihydrofuran-2-acetate | cytosol | 4.1.1.44 | - | -
3 hydroxyacyl CoA dehydrogenase  acetoacetyl CoA | Acetoacetyl-CoA + H+ + NADH ⇌ NAD+ + S 3 Hydroxybutyryl CoA | cytosol | - | WP_011981459.1 | -
3 hydroxyacyl CoA dehydratase  3 hydroxybutanoyl CoA | S 3 Hydroxybutyryl CoA ⇌ Crotonoyl-CoA + H2O | cytosol | - | WP_012087690.1 | -
Acetohydroxy acid isomeroreductase | (S)-2-Acetolactate + H+ + NADPH → (R)-2,3-Dihydroxy-3-methylbutanoate + NADP+ | cytosol | 1.1.1.86 | WP_012084314.1 | -
3-ketoacyl-CoA thiolase | 3-Oxohexanoyl-CoA + CoA → Acetyl-CoA + Butanoyl-CoA | cytosol | 2.3.1.9 | WP_012086775.1 or WP_083782064.1 | -
3-ketoacyl-CoA thiolase | 3-Oxooctanoyl-CoA + CoA → Acetyl-CoA + Hexanoyl-CoA (n-C6:0CoA) | cytosol | 2.3.1.9 | WP_012086775.1 or WP_083782064.1 | -
3-ketoacyl-CoA thiolase | 3-Oxodecanoyl-CoA + CoA → Acetyl-CoA + Octanoyl-CoA (n-C8:0CoA) | cytosol | 2.3.1.9 | WP_012086775.1 or WP_083782064.1 | -
3-ketoacyl-CoA thiolase | 3-Oxododecanoyl-CoA + CoA → Acetyl-CoA + Decanoyl-CoA (n-C10:0CoA) | cytosol | 2.3.1.9 | WP_012086775.1 or WP_083782064.1 | -
3-ketoacyl-CoA thiolase | 3-Oxotetradecanoyl-CoA + CoA → Acetyl-CoA + Dodecanoyl-CoA (n-C12:0CoA) | cytosol | 2.3.1.9 | WP_012086775.1 or WP_083782064.1 | -
3-ketoacyl-CoA thiolase | 3-Oxohexadecanoyl-CoA + CoA → Acetyl-CoA + Tetradecanoyl-CoA (n-C14:0CoA) | cytosol | 2.3.1.9 | WP_012086775.1 or WP_083782064.1 | -
Phosphoglycerate mutase | 3-Phospho-D-glycerate ⇌ D-Glycerate 2-phosphate | cytosol | 5.4.2.12 | WP_083782102.1 | -
PPGKr | D-Glucose 6-phosphate + H2O → D-Glucose + Phosphate | cytosol | 3.1.3.9 | WP_012086958.1 | -
SCYSSL | 2 Reduced glutathione + S-Sulfo-L-cysteine ⇌ L-Cysteine + Oxidized glutathione + H+ + Sulfite | cytosol | - | - | -
Cysteine lyase (nadph) | L-Cysteine + H+ + NADPH → L-Alanine + Hydrogen sulfide + NADP+ | cytosol | - | WP_012084679.1 | -
Biomass reaction | 0.000215957 10-Formyltetrahydrofolate + 0.497466 L-Alanine + 0.000215957 S-Adenosyl-L-methionine + 0.286451 L-Arginine + 0.233442 L-Asparagine + 0.233442 L-Aspartate + 52.4155 ATP + 0.00504062 Calcium + 0.00504062 Chloride + 0.000557809 CoA + 9.68419e-05 Co2+ + 0.129292 CTP + 0.000686609 Cu2+ + 0.0886878 L-Cysteine + 0.0253397 DATP + 0.0261638 DCTP + 0.0261638 DGTP + 0.0253397 DTTP + 0.000215957 FAD + 0.00650293 Fe2+ + 0.00756142 Fe3+ + 0.254849 L-Glutamine + 0.254849 L-Glutamate + 0.59329 Glycine + 0.208303 GTP + 47.0666 H2O + 0.0917461 L-Histidine + 0.281354 L-Isoleucine + 0.189029 Potassium + 0.436303 L-Leucine + 0.332324 L-Lysine + 0.148832 L-Methionine + 0.00840103 Magnesium + 0.000215957 5,10-Methylenetetrahydrofolate + 0.000669178 Mn2+ + 9.68419e-05 Menaquinol 8 + 0.00177318 NAD+ + 0.000432883 NADP+ + 0.179414 L-Phenylalanine + 0.214074 L-Proline + 0.000215957 Pyridoxal 5'-phosphate + 0.000215957 Riboflavin + 0.208977 L-Serine + 0.004201 Sulfate + 0.000215957 5,6,7,8-Tetrahydrofolate + 0.000215957 Thiamine diphosphate + 0.245675 L-Threonine + 0.0550478 L-Tryptophan + 0.133541 L-Tyrosine + 0.0968419 Undecaprenyl-diphospho-N-acetylmuramoyl-(N-acetylglucosamine)-L-ala-D-glu-meso-2,6-diaminopimeloyl-D-ala-D-ala + 0.139553 UTP + 0.409798 L-Valine + 0.000330231 Zinc → 52.2462 ADP + 52.2462 H+ + 52.242 Phosphate + 0.749462 Diphosphate | cytosol | - | - | -